# Predicted complex COL23A1-PM20D2
Organism: Homo sapiens
Complex Portal accession: CPX-25051

Components:
COL23A1 (Collagen alpha-1(XXIII) chain, UniProt Q86Y22)
PM20D2 (Xaa-Arg dipeptidase, UniProt Q8IYS1)

hu.MAP: huMAP3_02860.1
Evidence: machine learning method evidence used in automatic assertion (ECO:0008004)